# Folate transport and metabolism - Anopheles merus
KEGG pathway amer04981
Organism: Anopheles merus (Eukaryotes > Animals > Insects > Diptera)
Genes are placed on KEGG's reference pathway by orthology. The organism may not use every step.
Only part of this genome's gene assignments is listed here.
Class: Organismal Systems > Digestive system

## Genes
- 121596791: homocysteine S-methyltransferase [K00547; EC 2.1.1.10]
- 121598216: thymidylate synthase [K00560; EC 2.1.1.45]
- Shmt (121601232): glycine hydroxymethyltransferase [K00600; EC 2.1.2.1]
- Fpgs1 (121592019): folylpolyglutamate synthase [K01930; EC 6.3.2.17]
- Mthfs (121594673): 5-formyltetrahydrofolate cyclo-ligase [K01934; EC 6.3.3.2]
- MRP (121595924): multidrug resistance-associated protein 1 isoform X1 [K05665; EC 7.6.2.3]
- 121596021: multidrug resistance-associated protein 1-like isoform X1 [K05665; EC 7.6.2.3]
- 121591515: proton-coupled folate transporter-like [K14613]
